Cofactor and Prosthetic Group Biosynthesis in Streptomyces sparsogenes ATCC 25498
Subsystem of EMBL GEMs Streptomyces sparsogenes ATCC 25498, a genome-scale metabolic model of Streptomyces sparsogenes ATCC 25498. It holds 120 reactions and 121 genes.
The model file names no subsystems; reactions are grouped by the subsystem or pathway that their identifiers have in BiGG, VMH, KEGG or MetaCyc, so a group may be only a fragment of its pathway.

- Chorismate + L-Glutamine -> 4-amino-4-deoxychorismate + L-Glutamate in the cytosol. 4-amino-4-deoxychorismate synthase (EC 2.6.1.85), encoded by WP_065962055.1 and WP_065966069.1.
- 4-amino-4-deoxychorismate -> 4-Aminobenzoate + H+ + Pyruvate in the cytosol. 4-aminobenzoate synthase (EC 4.1.3.38), encoded by WP_065966162.1.
- 4-Aminobenzoate + 6-hydroxymethyl-dihydropterin pyrophosphate -> Dihydropteroate + Diphosphate in the cytosol. Dihydropteroate synthase (EC 2.5.1.15), encoded by WP_065961378.1 or WP_065964114.1.
- ATP + Dihydropteroate + L-Glutamate -> ADP + 7,8-Dihydrofolate + H+ + Phosphate in the cytosol. Dihydrofolate synthase (EC 6.3.2.17), encoded by WP_065959329.1.
- 7,8-Dihydrofolate + H+ + NADPH <-> NADP+ + 5,6,7,8-Tetrahydrofolate in the cytosol. Dihydrofolate reductase (EC 1.5.1.3), no gene assigned.
- Glyceraldehyde 3-phosphate + H+ + Pyruvate -> CO2 + 1-deoxy-D-xylulose 5-phosphate in the cytosol. 1-deoxy-D-xylulose 5-phosphate synthase (EC 2.2.1.7), encoded by WP_065965928.1.
- 1-deoxy-D-xylulose 5-phosphate + H+ + NADPH -> 2-C-methyl-D-erythritol 4-phosphate + NADP+ in the cytosol. 1-deoxy-D-xylulose reductoisomerase (EC 1.1.1.267), encoded by WP_065965250.1.
- 2-C-methyl-D-erythritol 4-phosphate + CTP + H+ -> 4-(cytidine 5'-diphospho)-2-C-methyl-D-erythritol + Diphosphate in the cytosol. 2-C-methyl-D-erythritol 4-phosphate cytidylyltransferase (EC 2.7.7.60), encoded by WP_065961088.1.
- 4-(cytidine 5'-diphospho)-2-C-methyl-D-erythritol + ATP -> 2-phospho-4-(cytidine 5'-diphospho)-2-C-methyl-D-erythritol + ADP + H+ in the cytosol. 4-(cytidine 5'-diphospho)-2-C-methyl-D-erythritol kinase (EC 2.7.1.148), encoded by WP_065963631.1.
- 2-phospho-4-(cytidine 5'-diphospho)-2-C-methyl-D-erythritol -> 2-C-methyl-D-erythritol 2,4-cyclodiphosphate + CMP in the cytosol. 2-C-methyl-D-erythritol 2,4-cyclodiphosphate synthase (EC 4.6.1.12), encoded by WP_065961106.1.
- 2-C-methyl-D-erythritol 2,4-cyclodiphosphate + NADH -> 1-hydroxy-2-methyl-2-(E)-butenyl 4-diphosphate + H2O + NAD+ in the cytosol. 2C-methyl-D-erythritol 2,4 cyclodiphosphate dehydratase, encoded by WP_065965252.1.
- H+ + 1-hydroxy-2-methyl-2-(E)-butenyl 4-diphosphate + NADH -> Dimethylallyl diphosphate + H2O + NAD+ in the cytosol. 1-hydroxy-2-methyl-2-(E)-butenyl 4-diphosphate reductase (dmpp) (EC 1.17.1.2), encoded by WP_065958468.1 or WP_065963966.1.
- Dimethylallyl diphosphate + Isopentenyl diphosphate -> Geranyl diphosphate + Diphosphate in the cytosol. Dimethylallyltranstransferase (EC 2.5.1.1), encoded by WP_065961452.1 or WP_065966925.1 or WP_065968017.1.
- Geranyl diphosphate + Isopentenyl diphosphate -> Farnesyl diphosphate + Diphosphate in the cytosol. Geranyltranstransferase (EC 2.5.1.10), encoded by WP_065961452.1 or WP_065963895.1 or WP_065966925.1 or WP_065967753.1.
- Farnesyl diphosphate + 5 Isopentenyl diphosphate -> All-trans-Octaprenyl diphosphate + 5 Diphosphate in the cytosol. Octaprenyl pyrophosphate synthase (EC 2.5.1.90), encoded by WP_065961452.1 or WP_065966925.1.
- 1,4-Dihydroxy-2-naphthoate + H+ + All-trans-Octaprenyl diphosphate -> 2-Demethylmenaquinol 8 + CO2 + Diphosphate in the cytosol. 1,4-dihydroxy-2-naphthoate octaprenyltransferase (EC 2.5.1.74), encoded by WP_065962809.1 and WP_065962812.1.
- 2-Demethylmenaquinol 8 + S-Adenosyl-L-methionine -> S-Adenosyl-L-homocysteine + H+ + Menaquinol 8 in the cytosol. S-adenosylmethione:2-demthylmenaquinole methyltransferase (menaquinone 8) (EC 2.1.1.163), encoded by WP_079151409.1.
- 4-Hydroxybenzoate + All-trans-Octaprenyl diphosphate -> 3-Octaprenyl-4-hydroxybenzoate + Diphosphate in the cytosol. Hydroxybenzoate octaprenyltransferase (EC 2.5.1.39), encoded by WP_079151485.1.
- 3-Octaprenyl-4-hydroxybenzoate + H+ -> 2-Octaprenylphenol + CO2 in the cytosol. Octaprenyl-hydroxybenzoate decarboxylase (EC 4.1.1.98), encoded by WP_065962808.1 or WP_065962812.1.
- 2-Octaprenylphenol + 0.5 O2 -> 2-Octaprenyl-6-hydroxyphenol in the cytosol. 2-Octaprenylphenol hydroxylase, no gene assigned.
- Farnesyl diphosphate + 8 Isopentenyl diphosphate -> 8 Diphosphate + Undecaprenyl diphosphate in the cytosol. Undecaprenyl diphosphate synthase (EC 2.5.1, 2.5.1.31, 2.5.1.), encoded by WP_079150796.1.
- Isopentenyl diphosphate <-> Dimethylallyl diphosphate in the cytosol. Isopentenyl-diphosphate D-isomerase (EC 5.3.3.2), encoded by WP_065957913.1 or WP_065965920.1.
- H+ + 1-hydroxy-2-methyl-2-(E)-butenyl 4-diphosphate + NADH -> H2O + Isopentenyl diphosphate + NAD+ in the cytosol. 1-hydroxy-2-methyl-2-(E)-butenyl 4-diphosphate reductase (ipdp) (EC 1.17.1.2), encoded by WP_065958468.1 or WP_065963966.1.
- 1-deoxy-D-xylulose 5-phosphate + NAD+ + O-Phospho-4-hydroxy-L-threonine -> CO2 + H+ + 2 H2O + NADH + Pyridoxine 5'-phosphate + Phosphate in the cytosol. Pyridoxine 5'-phosphate synthase, encoded by WP_065966894.1.
- O2 + Pyridoxine 5'-phosphate -> Hydrogen peroxide + Pyridoxal 5'-phosphate in the cytosol. Pyridoxine 5'-phosphate oxidase (EC 1.4.3.5), encoded by WP_065960889.1 or WP_065963192.1.
- D-Alanine + Pyridoxal 5'-phosphate -> Pyridoxamine 5'-phosphate + Pyruvate in the cytosol. D-alanine transaminase, encoded by WP_065961468.1.
- H2O + Pyridoxamine 5'-phosphate -> Phosphate + Pyridoxamine in the cytosol. Hypothetical enyme (EC 3.1.3.74), encoded by WP_065959957.1.
- H2O + O2 + Pyridoxamine 5'-phosphate -> Hydrogen peroxide + Ammonium + Pyridoxal 5'-phosphate in the cytosol. Pyridoxamine 5'-phosphate oxidase (EC 1.4.3.5), encoded by WP_065960889.1.
- L-Alanine + Pyridoxal 5'-phosphate -> Pyridoxamine 5'-phosphate + Pyruvate in the cytosol. Alanine transaminase, encoded by WP_065961468.1.
- H2O + Pyridoxal 5'-phosphate -> Phosphate + Pyridoxal in the cytosol. Pyridoxal 5-phosphate phosphatase (EC 3.1.3.74), encoded by WP_065959957.1 or WP_065961849.1 or WP_079150766.1.
- ATP + Pyridoxal -> ADP + H+ + Pyridoxal 5'-phosphate in the cytosol. Pyridoxal kinase (EC 2.7.1.35), no gene assigned.
- H2O + Pyridoxine 5'-phosphate -> Phosphate + Pyridoxine in the cytosol. Pyridoxine 5-phosphate phosphatase (EC 3.1.3.74), encoded by WP_065959957.1 or WP_079150766.1.
- ATP + L-Cysteine + 1-deoxy-D-xylulose 5-phosphate + L-Tyrosine -> 4-Methyl-5-(2-phosphoethyl)-thiazole + L-Alanine + AMP + CO2 + H+ + H2O + Diphosphate + 4-Hydroxy-benzyl alcohol in the cytosol. Thiazole phosphate synthesis, encoded by WP_065958577.1 or WP_079150757.1.
- 2-Methyl-4-amino-5-hydroxymethylpyrimidine diphosphate + 4-Methyl-5-(2-phosphoethyl)-thiazole + H+ -> Diphosphate + Thiamin monophosphate in the cytosol. Thiamine-phosphate diphosphorylase (EC 2.5.1.3), encoded by WP_065958575.1 or WP_065965127.1.
- ATP + Thiamin monophosphate -> ADP + Thiamine diphosphate in the cytosol. Thiamine-phosphate kinase (EC 2.7.4.16), encoded by WP_065965125.1.
- H2O + Thiamine diphosphate -> H+ + Phosphate + Thiamin monophosphate in the cytosol. Thiamin pyrophosphatase (EC 3.6.1.15), encoded by WP_065960210.1.
- 2 H2O + Thiamine diphosphate -> H+ + 2 Phosphate + Thiamin in the cytosol. Acidphosphatase (EC 3.1.3.2), encoded by WP_065960220.1.
- ATP + Thiamin -> ADP + H+ + Thiamin monophosphate in the cytosol. Thiamine kinase (EC 2.7.1.89), no gene assigned.
- ATP + L-Glutamate + TRNA (Glu) -> AMP + L-Glutamyl-tRNA(Glu) + Diphosphate in the cytosol. Glutamyl-tRNA synthetase (EC 6.1.1.24), no gene assigned.
- L-Glutamyl-tRNA(Glu) + H+ + NADPH -> L-Glutamate 1-semialdehyde + NADP+ + TRNA (Glu) in the cytosol. Glutamyl-tRNA reductase (EC 1.2.1.70), encoded by WP_065962731.1.
- L-Glutamate 1-semialdehyde <-> 5-Amino-4-oxopentanoate in the cytosol. Glutamate-1-semialdehyde aminotransferase (EC 5.4.3.8), encoded by WP_065968093.1 or WP_076970864.1.
- 2 5-Amino-4-oxopentanoate -> H+ + 2 H2O + Porphobilinogen in the cytosol. Porphobilinogen synthase (EC 4.2.1.24), encoded by WP_065962738.1.
- H2O + 4 Porphobilinogen -> Hydroxymethylbilane + 4 Ammonium in the cytosol. Hydroxymethylbilane synthase (EC 4.3.1.8), encoded by WP_065962733.1 or WP_065965735.1.
- Hydroxymethylbilane -> H2O + Uroporphyrinogen III in the cytosol. Uroporphyrinogen-III synthase (EC 4.2.1.75), encoded by WP_065962736.1.
- 2 S-Adenosyl-L-methionine + Uroporphyrinogen III -> 2 S-Adenosyl-L-homocysteine + Dihydrosirohydrochlorin + H+ in the cytosol. Uroporphyrinogen methyltransferase (EC 2.1.1.107), encoded by WP_065966060.1.
- Dihydrosirohydrochlorin + NAD+ -> H+ + NADH + Sirohydrochlorin in the cytosol. Sirohydrochlorin dehydrogenase (NAD) (EC 1.3.1.76), encoded by WP_065966060.1.
- Fe2+ + Sirohydrochlorin -> 3 H+ + Siroheme in the cytosol. Sirohydrochlorin ferrochelatase (EC 4.99.1.4), encoded by WP_065966060.1.
- Dihydrosirohydrochlorin + NAD+ -> H+ + NADH + Sirohydrochlorin 2 in the cytosol. SHCHD3, encoded by WP_065966060.1.
- 4 H+ + Uroporphyrinogen III -> 4 CO2 + Coproporphyrinogen III in the cytosol. Uroporphyrinogen decarboxylase (uroporphyrinogen III) (EC 4.1.1.37), encoded by WP_065965548.1.
- Coproporphyrinogen III + 2 H+ + O2 -> 2 CO2 + 2 H2O + Protoporphyrinogen IX in the cytosol. Coproporphyrinogen oxidase (O2 required) (EC 1.3.3.3), encoded by WP_065959260.1 or WP_065965988.1.
- 1.5 O2 + Protoporphyrinogen IX -> 3 H2O + Protoporphyrin in the cytosol. Protoporphyrinogen oxidase (aerobic) (EC 1.3.3.4), encoded by WP_065957989.1 or WP_065965550.1.
- Fe2+ + Protoporphyrin -> 2 H+ + Protoheme in the cytosol. Ferrochelatase (EC 4.99.1.1), encoded by WP_065965392.1.
- 2 S-Adenosyl-L-methionine + Coproporphyrinogen III -> 2 CO2 + 2 5'-Deoxyadenosine + 2 L-Methionine + Protoporphyrinogen IX in the cytosol. Oxygen Independent coproporphyrinogen-III oxidase (EC 1.3.99.22), encoded by WP_065965988.1.
- 5'-Deoxyadenosine + H2O -> 5'-deoxyribose + Adenine in the cytosol. 5'-deoxyadenosine nuclosidase, no gene assigned.
- L-Glutamate + 2-Oxo-3-hydroxy-4-phosphobutanoate <-> 2-Oxoglutarate + O-Phospho-4-hydroxy-L-threonine in the cytosol. O-Phospho-4-hydroxy-L-threonine:2-oxoglutarate aminotransferase (EC 2.6.1.52), encoded by WP_065960902.1.
- H2O + O-Phospho-4-hydroxy-L-threonine -> 4-Hydroxy-L-threonine + Phosphate in the cytosol. 4-Hydroxy-L-threonine synthase (EC 4.2.3.1), encoded by WP_065964775.1 or WP_079150915.1.
- 4-Hydroxy-L-threonine + ATP -> ADP + H+ + O-Phospho-4-hydroxy-L-threonine in the cytosol. 4-Hydroxy-L-threonine kinase (EC 2.7.1), no gene assigned.
- 2-Demethylmenaquinone 8 + S-Adenosyl-L-methionine -> S-Adenosyl-L-homocysteine + H+ + Menaquinone 8 in the cytosol. S-adenosylmethione:2-demethylmenaquinone methyltransferase, encoded by WP_065958803.1 or WP_065968342.1 or WP_079151409.1.
- 5-amino-1-(5-phospho-D-ribosyl)imidazole + H2O -> 4-Amino-2-methyl-5-phosphomethylpyrimidine + 2 Formate + 4 H+ in the cytosol. 4-amino-2-methyl-5-phosphomethylpyrimidine synthetase, encoded by WP_065961894.1.
- 4-Amino-2-methyl-5-phosphomethylpyrimidine + ATP -> 2-Methyl-4-amino-5-hydroxymethylpyrimidine diphosphate + ADP in the cytosol. Phosphomethylpyrimidine kinase (EC 2.7.4.7), encoded by WP_065965127.1.
- 2-Methyl-4-amino-5-hydroxymethylpyrimidine diphosphate + H2O -> 4-Amino-2-methyl-5-phosphomethylpyrimidine + H+ + Phosphate in the cytosol. 2-Methyl-4-amino-5-hydroxymethylpyrimidine diphosphatase, encoded by WP_065960210.1.
- 5-amino-1-(5-phospho-D-ribosyl)imidazole + H2O + NAD+ -> 4-Amino-2-methyl-5-phosphomethylpyrimidine + 2 Formate + 3 H+ + NADH in the cytosol. 4-amino-2-methyl-5-phosphomethylpyrimidine synthetase, encoded by WP_065961894.1.
- L-Aspartate + H+ -> Beta-Alanine + CO2 in the cytosol. Aspartate 1-decarboxylase (EC 4.1.1.15), encoded by WP_065963425.1.
- Beta-Alanine + ATP + (R)-Pantoate -> AMP + H+ + (R)-Pantothenate + Diphosphate in the cytosol. Pantothenate synthase (EC 6.3.2.1), encoded by WP_065961355.1 or WP_076971081.1.
- ATP + (R)-Pantothenate -> D-4'-Phosphopantothenate + ADP + H+ in the cytosol. Pantothenate kinase (EC 2.7.1.33), encoded by WP_065961353.1 or WP_076970847.1.
- D-4'-Phosphopantothenate + CTP + L-Cysteine -> N-((R)-4-Phosphopantothenoyl)-L-cysteine + CMP + H+ + Diphosphate in the cytosol. Phosphopantothenate-cysteine ligase (EC 6.3.2.5), encoded by WP_065960370.1 or WP_065963763.1 or WP_079151081.1 or WP_079151221.1.
- N-((R)-4-Phosphopantothenoyl)-L-cysteine + H+ -> CO2 + Pantetheine 4'-phosphate in the cytosol. Phosphopantothenoylcysteine decarboxylase (EC 4.1.1.36), encoded by WP_065960370.1 or WP_065963763.1 or WP_079151081.1 or WP_079151221.1.
- ATP + H+ + Pantetheine 4'-phosphate -> Dephospho-CoA + Diphosphate in the cytosol. Pantetheine-phosphate adenylyltransferase (EC 2.7.7.3), encoded by WP_076970720.1.
- ATP + Dephospho-CoA -> ADP + CoA + H+ in the cytosol. Dephospho-CoA kinase (EC 2.7.1.24), encoded by WP_065958465.1.
- L-Aspartate + Fumarate -> H+ + Iminoaspartate + Succinate in the cytosol. L-aspartate oxidase (EC 1.5.99), encoded by WP_076970964.1.
- Dihydroxyacetone phosphate + Iminoaspartate -> 2 H2O + Phosphate + Quinolinate in the cytosol. Quinolinate synthase (EC 2.5.1.72), encoded by WP_076971038.1.
- 2 H+ + 5-Phospho-alpha-D-ribose 1-diphosphate + Quinolinate -> CO2 + Nicotinate D-ribonucleotide + Diphosphate in the cytosol. Nicotinate-nucleotide diphosphorylase (carboxylating) (EC 2.4.2.19), encoded by WP_065961354.1.
- Dethiobiotin + 2 Sulfur <-> Biotin + Hydrogen sulfide in the cytosol. Biotin synthase (EC 2.8.1.6), encoded by WP_065966841.1.
- ATP + Cobinamide + H+ <-> Adenosyl cobinamide + Inorganic triphosphate in the cytosol. Cobinamide adenyltransferase (EC 2.5.1.17), encoded by WP_065958324.1.
- ATP + Cob(I)alamin + H+ <-> Adenosylcobalamin + Inorganic triphosphate in the cytosol. Cob(I)alamin adenosyltransferase (EC 2.5.1.17), encoded by WP_065958324.1.
- ATP + Cobinamide + H2O -> Adenosyl cobinamide + Phosphate + Diphosphate in the cytosol. Cobinamide adenyltransferase, no gene assigned.
- ATP + Cob(I)alamin + H2O -> Adenosylcobalamin + Phosphate + Diphosphate in the cytosol. Cob(I)alamin adenosyltransferase (EC 2.5.1.17), no gene assigned.
- D-Ribulose 5-phosphate -> 3,4-dihydroxy-2-butanone 4-phosphate + Formate + H+ in the cytosol. 3,4-Dihydroxy-2-butanone-4-phosphate synthase (EC 4.1.99.12), encoded by WP_065962225.1.
- 4-(1-D-Ribitylamino)-5-aminouracil + 3,4-dihydroxy-2-butanone 4-phosphate -> 6,7-Dimethyl-8-(1-D-ribityl)lumazine + 2 H2O + Phosphate in the cytosol. Riboflavin synthase (EC 2.5.1.78), encoded by WP_065966272.1 and WP_065966276.1.
- 2 6,7-Dimethyl-8-(1-D-ribityl)lumazine -> 4-(1-D-Ribitylamino)-5-aminouracil + Riboflavin in the cytosol. Riboflavin synthase (EC 2.5.1.9), encoded by WP_065966272.1 and WP_065966276.1.
- ATP + Riboflavin -> ADP + FMN + H+ in the cytosol. Riboflavin kinase (EC 2.7.1.26), encoded by WP_065965265.1 or WP_065968312.1.
- ATP + FMN + H+ -> FAD + Diphosphate in the cytosol. FMN adenylyltransferase (EC 2.7.7.2), encoded by WP_065965265.1.
- FMN + H+ + NADH -> Reduced FMN + NAD+ in the cytosol. FMN reductase (EC 1.5.1.42), encoded by WP_065959523.1 or WP_065961226.1 or WP_065967441.1.
- FMN + H+ + NADPH -> Reduced FMN + NADP+ in the cytosol. FMN reductase (EC 1.5.1.39), encoded by WP_065961226.1 or WP_065967441.1.
- D-Erythrose 4-phosphate + H2O + NAD+ <-> 4-Phospho-D-erythronate + 2 H+ + NADH in the cytosol. Erythrose 4-phosphate dehydrogenase (EC 1.2.1.72), encoded by WP_065967955.1.
- 4-Phospho-D-erythronate + NAD+ <-> H+ + NADH + 2-Oxo-3-hydroxy-4-phosphobutanoate in the cytosol. Erythronate 4-phosphate (4per) dehydrogenase (EC 1.1.1.290), no gene assigned.
- Oxidized glutathione + H+ + NADPH <-> 2 Reduced glutathione + NADP+ in the cytosol. Glutathione oxidoreductase (EC 1.8.1.7), no gene assigned.
- Formaldehyde + Reduced glutathione <-> Hydroxymethylglutathione in the cytosol. Formaldehyde glutathione ligase (spontaneous) (EC 4.4.1.22), spontaneous (no gene).
- Hydroxymethylglutathione + NAD+ <-> S-Formylglutathione + H+ + NADH in the cytosol. Formaldehyde dehydrogenase (EC 1.1.1, 1.1.1.284), encoded by WP_065963161.1.
- S-Formylglutathione + H2O -> Formate + Reduced glutathione + H+ in the cytosol. S-Formylglutathione hydralase (EC 3.1.2.12), no gene assigned.
- Reduced glutathione + H2O -> Cys-Gly + L-Glutamate in the periplasm. Glutathione hydralase (periplasmic) (EC 3.4.19, 3.4.19.13), encoded by WP_065967351.1.
- GTP + H2O -> 2-Amino-4-hydroxy-6-(erythro-1,2,3-trihydroxypropyl)dihydropteridine triphosphate + Formate + H+ in the cytosol. GTP cyclohydrolase I (EC 3.5.4.16), encoded by WP_065961385.1 or WP_079151321.1.
- 2-Amino-4-hydroxy-6-(erythro-1,2,3-trihydroxypropyl)dihydropteridine triphosphate + H2O -> Dihydroneopterin monophosphate + H+ + Diphosphate in the cytosol. Dihydroneopterin triphosphate pyrophosphatase (EC 3.6.1.67), encoded by WP_065962455.1 or WP_065964015.1 or WP_065964357.1 or WP_065966457.1.
- Dihydroneopterin monophosphate + H2O -> Dihydroneopterin + Phosphate in the cytosol. Dihydroneopterin monophosphate dephosphorylase (EC 3.6.1.-), encoded by WP_065961549.1 or WP_065966457.1.
- Dihydroneopterin <-> 6-hydroxymethyl dihydropterin + Glycolaldehyde in the cytosol. Dihydroneopterin aldolase reversible (EC 4.1.2.25), encoded by WP_065961381.1.
- 6-hydroxymethyl dihydropterin + ATP -> 6-hydroxymethyl-dihydropterin pyrophosphate + AMP + H+ in the cytosol. 6-hydroxymethyl-dihydropterin pyrophosphokinase (EC 2.7.6.3), encoded by WP_065961383.1.
- GTP + 3 H2O -> 2,5-Diamino-6-(ribosylamino)-4-(3H)-pyrimidinone 5'-phosphate + Formate + 2 H+ + Diphosphate in the cytosol. GTP cyclohydrolase II (25drapp) (EC 3.5.4.25), encoded by WP_065962225.1.
- 2,5-Diamino-6-(ribosylamino)-4-(3H)-pyrimidinone 5'-phosphate + H+ + H2O -> 5-Amino-6-(5'-phosphoribosylamino)uracil + Ammonium in the cytosol. Diaminohydroxyphosphoribosylaminopryrimidine deaminase (25drapp) (EC 3.5.4.26), encoded by WP_065966270.1.
- 5-Amino-6-(5'-phosphoribosylamino)uracil + H+ + NADPH -> 5-Amino-6-(5'-phosphoribitylamino)uracil + NADP+ in the cytosol. 5-amino-6-(5-phosphoribosylamino)uracil reductase (EC 1.1.1.193), encoded by WP_065965559.1 or WP_065966270.1.
- 5-Amino-6-(5'-phosphoribitylamino)uracil + H2O -> 4-(1-D-Ribitylamino)-5-aminouracil + Phosphate in the cytosol. Pyrimidine phosphatase (EC 3.1.3.-), no gene assigned.
- ATP + GTP -> AMP + Guanosine 3'-diphosphate 5'-triphosphate + H+ in the cytosol. GTP diphosphokinase (EC 2.7.6.5), encoded by WP_065966134.1.
- Guanosine 3'-diphosphate 5'-triphosphate + H2O -> GTP + Diphosphate in the cytosol. Guanosine 3'-diphosphate 5'-triphosphate 3'-diphosphatase (EC 3.1.7.2), encoded by WP_079150882.1.
- Guanosine 3'-diphosphate 5'-triphosphate + H2O -> H+ + Phosphate + Guanosine 3',5'-bis(diphosphate) in the cytosol. Guanosine-5'-triphosphate,3'-diphosphate diphosphatase (EC 3.6.1.40), encoded by WP_065960431.1.
- H2O + Guanosine 3',5'-bis(diphosphate) -> GDP + Diphosphate in the cytosol. Guanosine-3',5'-bis(diphosphate) 3'-diphosphatase (EC 3.1.7.2), encoded by WP_079150882.1.
- 4-Amino-5-hydroxymethyl-2-methylpyrimidine + ATP -> 4-Amino-2-methyl-5-phosphomethylpyrimidine + ADP + H+ in the cytosol. Hydroxymethylpyrimidine kinase (ATP) (EC 2.7.1.49), encoded by WP_065965127.1.
- Chorismate <-> Isochorismate in the cytosol. Isochorismate synthase (EC 5.4.4.2), no gene assigned.
- H2O + Isochorismate -> 2,3-Dihydro-2,3-dihydroxybenzoate + Pyruvate in the cytosol. Isochorismatase (EC 3.3.2.1), no gene assigned.
- 2,3-Dihydro-2,3-dihydroxybenzoate + NAD+ <-> 2,3-Dihydroxybenzoate + H+ + NADH in the cytosol. 2,3-dihydro-2,3-dihydroxybenzoate dehydrogenase (EC 1.3.1.28), encoded by WP_065961042.1 or WP_065964980.1 or WP_065968422.1.
- 2,3-Dihydroxybenzoate + ATP + H+ -> (2,3-Dihydroxybenzoyl)adenylate + Diphosphate in the cytosol. 2,3-dihydroxybenzoate adenylate synthase (EC 2.7.7.58), encoded by WP_065963145.1.
- 3 (2,3-Dihydroxybenzoyl)adenylate + 3 L-seryl-AMP -> 6 AMP + Enterochelin + 9 H+ in the cytosol. Enterochelin synthase, encoded by WP_065959735.1.
- 3-Methyl-2-oxobutanoate + H2O + 5,10-Methylenetetrahydrofolate -> 2-Dehydropantoate + 5,6,7,8-Tetrahydrofolate in the cytosol. 3-methyl-2-oxobutanoate hydroxymethyltransferase (EC 2.1.2.11), encoded by WP_065958723.1.
- 2-Dehydropantoate + H+ + NADPH -> NADP+ + (R)-Pantoate in the cytosol. 2-dehydropantoate 2-reductase (EC 1.1.1.169), encoded by WP_065962740.1 or WP_065965018.1.
- H2O + NAD+ -> AMP + 2 H+ + NMN in the cytosol. NAD diphosphatase (EC 3.6.1.9), encoded by WP_065964184.1 or WP_065964983.1.
- ATP + H+ + NMN -> NAD+ + Diphosphate in the cytosol. Nicotinamide-nucleotide adenylyltransferase (EC 2.7.7.18), encoded by WP_065967776.1.
- ATP + NAD+ -> ADP + H+ + NADP+ in the cytosol. NAD kinase (EC 2.7.1.23), encoded by WP_065958190.1 or WP_065967329.1.
- H2O + NAD+ -> ADPribose + H+ + Nicotinamide in the cytosol. NAD nucleosidase (EC 3.5.1.-), no gene assigned.
- H2O + Nicotinamide -> Nicotinate + Ammonium in the cytosol. Nicotinamidase (EC 3.5.1.19), encoded by WP_065960041.1 or WP_065960268.1 or WP_065962271.1.
- O-Succinylbenzoyl-CoA -> CoA + 1,4-Dihydroxy-2-naphthoate in the cytosol. Naphthoate synthase (EC 4.1.3.36), encoded by WP_065963208.1.
- ATP + N Ribosylnicotinamide C11H15N2O5 -> ADP + H+ + NMN in the cytosol. Ribosylnicotinamide kinase (EC 2.7.1.22), encoded by WP_065967056.1.
- ATP + H+ + L-Serine <-> Diphosphate + L-seryl-AMP in the cytosol. (L-seryl)adenylate synthase, encoded by WP_065967652.1.

Genes: WP_065960210.1, WP_065964775.1, WP_079150915.1, WP_065966162.1, WP_065962055.1, WP_065966069.1, WP_065961468.1, WP_079151409.1, WP_065958803.1, WP_065968342.1, WP_065961894.1, WP_065965559.1, WP_065966270.1, WP_065963425.1, WP_076970964.1, WP_065966841.1, WP_065958324.1, WP_065963631.1, WP_065959260.1, WP_065965988.1, WP_065962225.1, WP_065961042.1, WP_065964980.1, WP_065968422.1, WP_065963145.1, WP_065959329.1, WP_065962809.1, WP_065962812.1, WP_065961381.1, WP_065961378.1, WP_065964114.1, WP_065961452.1, WP_065966925.1, WP_065968017.1, WP_065958468.1, WP_065963966.1, WP_065961549.1, WP_065966457.1, WP_065962455.1, WP_065964015.1, WP_065964357.1, WP_065958465.1, WP_065962740.1, WP_065965018.1, WP_065965250.1, WP_065965928.1, WP_065967955.1, WP_065959735.1, WP_065963161.1, WP_065965392.1, WP_065965265.1, WP_065959523.1, WP_065961226.1, WP_065967441.1, WP_065968093.1, WP_076970864.1, WP_079150882.1, WP_065962731.1, WP_065963895.1, WP_065967753.1, WP_065967351.1, WP_065961385.1, WP_079151321.1, WP_065960431.1, WP_065966134.1, WP_079151485.1, WP_065962733.1, WP_065965735.1, WP_065965127.1, WP_065961383.1, WP_065959957.1, WP_065957913.1, WP_065965920.1, WP_065965252.1, WP_065961106.1, WP_065961088.1, WP_065958723.1, WP_065964184.1, WP_065964983.1, WP_065958190.1, WP_065967329.1, WP_065967776.1, WP_065960041.1, WP_065960268.1, WP_065962271.1, WP_065961354.1, WP_065963208.1, WP_065960902.1, WP_065962808.1, WP_065961355.1, WP_076971081.1, WP_065960889.1, WP_065963192.1, WP_065966894.1, WP_079150766.1, WP_065961353.1, WP_076970847.1, WP_065962738.1, WP_065960370.1, WP_065963763.1, WP_079151081.1, WP_079151221.1, WP_065957989.1, WP_065965550.1, WP_076970720.1, WP_065961849.1, WP_076971038.1, WP_065968312.1, WP_065966272.1, WP_065966276.1, WP_065967056.1, WP_065967652.1, WP_065966060.1, WP_065960220.1, WP_065958577.1, WP_079150757.1, WP_065965125.1, WP_065958575.1, WP_079150796.1, WP_065962736.1, WP_065965548.1